# Gastric cancer - Panthera uncia (snow leopard)
KEGG pathway puc05226
Organism: Panthera uncia (snow leopard) (Eukaryotes > Animals > Mammals > Carnivora)
Genes are placed on KEGG's reference pathway by orthology. The organism may not use every step.
Class: Human Diseases > Cancer: specific types

Gastric cancer (GC) is one of the world's most common cancers. According to Lauren's histological classification gastric cancer is divided into two distinct histological groups - the intestinal and diffuse types. Several genetic changes have been identified in intestinal-type GC. The intestinal metaplasia is characterized by mutations in p53 gene, reduced expression of retinoic acid receptor beta (RAR-beta) and hTERT expression. Gastric adenomas furthermore display mutations in the APC gene, reduced p27 expression and cyclin E amplification. In addition, amplification and overexpression of c-ErbB2, reduced TGF-beta receptor type I (TGFBRI) expression and complete loss of p27 expression are commonly observed in more advanced GC. The main molecular changes observed in diffuse-type GCs include loss of E-cadherin function by mutations in CDH1 and amplification of MET and FGFR2F.

[Interactions and regulation (reference wiring, genes placed by orthology)]
- Key: -> activation, -| inhibition, => induced expression, =| repressed expression, --- binding, -+- dissociation, ..> indirect effect, -/- lost interaction, ... state change.
- CDX2 => CDH17; REG4; ABCB1
- CDX2 =| SHH
- WNT1 group (WNT1, WNT2B, WNT2, WNT3, WNT3A, WNT4, WNT5B, WNT5A, WNT6, WNT7B, WNT7A, WNT8B, WNT8A, WNT10A, WNT10B, WNT11, WNT16) -> the complex of LRP5/LRP6 + FZD7 group (FZD7, FZD1, FZD2, FZD3, FZD4, FZD5, FZD8, FZD6, FZD10, FZD9)
- FZD7 group -> DVL1/DVL3/DVL2
- DVL1/DVL3/DVL2 --- FRAT1/FRAT2
- DVL1/DVL3/DVL2 -| GSK3B
- the complex of AXIN1 + APC/125917039 [APC]/125917782 [APC] + GSK3B -| the complex of CSNK1A1 + CTNNB1 (phosphorylation)
- CTNNB1 -> TCF7 group (TCF7, TCF7L1, TCF7L2, LEF1)
- TCF7 group => MYC; CCND1
- Retinoate/9-cis-Retinoic acid -> the complex of RARB + RXRA/RXRB/RXRG (missing interaction)
- TP53 -/- CDKN1A; GADD45A/GADD45G/GADD45B; BAX; BAK1; DDB2; POLK
- EGF -> the complex of ERBB2 + EGFR
- the complex of ERBB2 + EGFR -> SHC1 group (SHC1, SHC2, SHC3, SHC4); PIK3CD group (PIK3CD, PIK3CB, PIK3CA, PIK3R3, PIK3R2, PIK3R1)
- SHC1 group -> GRB2
- GRB2 -> SOS2/125917913 [SOS]/125917917 [SOS]
- SOS2/125917913 [SOS]/125917917 [SOS] -> HRAS/KRAS/NRAS
- HRAS/KRAS/NRAS -> ARAF/BRAF/RAF1
- ARAF/BRAF/RAF1 -> MAP2K1/125918032 [MAP2K2]/125918034 [MAP2K2] (phosphorylation)
- MAP2K1/125918032 [MAP2K2]/125918034 [MAP2K2] -> MAPK1/MAPK3 (phosphorylation)
- PIK3CD group -> Phosphatidylinositol-3,4,5-trisphosphate
- Phosphatidylinositol-3,4,5-trisphosphate -> AKT1/AKT2/AKT3
- AKT1/AKT2/AKT3 -> MTOR (indirect effect)
- AKT1/AKT2/AKT3 -| TP53 (phosphorylation)
- TP53 -| BCL2
- MTOR -> RPS6KB1/RPS6KB2
- TERT -> DNA
- TGFB1/TGFB2/TGFB3 -> the complex of TGFBR1 + TGFBR2
- the complex of TGFBR1 + TGFBR2 -/- SMAD2/SMAD3
- SMAD2/SMAD3 --- SMAD4
- SMAD2/SMAD3 => CDKN2B; CDKN1A (missing interaction)
- CDKN1B -| the complex of CCNE2/125917277 [CCNE]/125917289 [CCNE] + CDK2 (missing interaction)
- the complex of CCNE2/125917277 [CCNE]/125917289 [CCNE] + CDK2 phosphorylates RB1
- RB1 -+- E2F1/E2F2/E2F3
- CDH1/125916271 [CDH1] --- CTNNA3/CTNNA1/CTNNA2; JUP
- CDH1/125916271 [CDH1] --- CTNNB1 (missing interaction)
- HGF -> MET
- MET -> GRB2; GAB1
- GAB1 -> PIK3CD group
- AKT1/AKT2/AKT3 -| GSK3B
- FGF1 group (FGF1, FGF2, FGF7, FGF3, FGF4, FGF6, FGF5, FGF17, FGF20, FGF22, FGF16, FGF8, FGF9, FGF10, FGF19, FGF21, FGF23) -> FGFR2
- FGFR2 -> GRB2; GAB1
- TERT -> DNA
- TP53 => CDKN1A; GADD45A/GADD45G/GADD45B; BAX; BAK1; DDB2; POLK (missing interaction)

[Genes]
- WNT2B (125912240): wingless-type MMTV integration site family, member 2 [K00182]
- WNT2 (125930076): wingless-type MMTV integration site family, member 2 [K00182]
- WNT3 (125927692): wingless-type MMTV integration site family, member 3 [K00312]
- WNT3A (125934822): wingless-type MMTV integration site family, member 3 [K00312]
- WNT4 (125913720): wingless-type MMTV integration site family, member 4 [K00408]
- WNT5B (125920070): wingless-type MMTV integration site family, member 5 [K00444]
- WNT5A (125929490): wingless-type MMTV integration site family, member 5 [K00444]
- WNT6 (125911162): wingless-type MMTV integration site family, member 6 [K00445]
- WNT7B (125919709): wingless-type MMTV integration site family, member 7 [K00572]
- WNT7A (125929663): wingless-type MMTV integration site family, member 7 [K00572]
- WNT8B (125933437): wingless-type MMTV integration site family, member 8 [K00714]
- WNT8A (125935540): wingless-type MMTV integration site family, member 8 [K00714]
- PIK3CD (125913143): LOW QUALITY PROTEIN: phosphatidylinositol 4,5-bisphosphate 3-kinase catalytic subunit delta isoform [K00922; EC 2.7.1.153]
- PIK3CB (125921289): phosphatidylinositol 4,5-bisphosphate 3-kinase catalytic subunit beta isoform isoform X1 [K00922; EC 2.7.1.153]
- PIK3CA (125921850): phosphatidylinositol 4,5-bisphosphate 3-kinase catalytic subunit alpha isoform [K00922; EC 2.7.1.153]
- WNT10A (125911171): wingless-type MMTV integration site family, member 10 [K01357]
- WNT10B (125920404): wingless-type MMTV integration site family, member 10 [K01357]
- WNT11 (125914412): wingless-type MMTV integration site family, member 11 [K01384]
- WNT16 (125931011): wingless-type MMTV integration site family, member 16 [K01558]
- 125917039: adenomatous polyposis coli protein 2-like isoform X1 [K02085]
- 125917782: adenomatous polyposis coli protein 2-like isoform X1 [K02085]
- APC (125934374): adenomatous polyposis coli protein isoform X1 [K02085]
- CTNNB1 (125921400): catenin beta 1 [K02105]
- AXIN1 (125928387): axin-1 isoform X1 [K02157]
- BAX (125915138): apoptosis regulator BAX [K02159]
- BCL2 (125914709): apoptosis regulator Bcl-2 [K02161]
- CDK2 (125919210): cyclin-dependent kinase 2 isoform X1 [K02206; EC 2.7.11.22]
- FZD2 (125926635): frizzled 2 [K02235]
- FZD3 (125923798): frizzled 3 [K02329]
- DVL1 (125913233): segment polarity protein dishevelled [K02353]
- DVL3 (125921126): segment polarity protein dishevelled [K02353]
- DVL2 (125927067): segment polarity protein dishevelled [K02353]
- FZD4 (125938072): frizzled-4 [K02354]
- FZD5 (125911259): frizzled 5/8 [K02375]
- FZD8 (125919776): frizzled 5/8 [K02375]
- FZD6 (125924487): frizzled 6 [K02376]
- FZD7 (125911307): frizzled 1/7 [K02432]
- FZD1 (125929896): frizzled 1/7 [K02432]
- TCF7 (125935489): transcription factor 7 isoform X1 [K02620]
- PIK3R3 (125913493): phosphatidylinositol 3-kinase regulatory subunit gamma isoform X1 [K02649]
- PIK3R2 (125929237): phosphatidylinositol 3-kinase regulatory subunit beta isoform X1 [K02649]
- PIK3R1 (125935698): phosphatidylinositol 3-kinase regulatory subunit alpha isoform X1 [K02649]
- HRAS (125937753): GTPase HRas isoform X1 [K02833]
- FZD10 (125915041): frizzled-10 [K02842]
- FZD9 (125928505): frizzled-9 [K02842]
- LRP5 (125911115): low-density lipoprotein receptor-related protein 5 [K03068]
- LRP6 (125920089): low-density lipoprotein receptor-related protein 6 [K03068]
- FRAT1 (125932834): frequently rearranged in advanced T-cell lymphomas 1 [K03069]
- GSK3B (125921776): glycogen synthase kinase-3 beta isoform X1 [K03083; EC 2.7.11.26]
- FRAT2 (125932835): frequently rearranged in advanced T-cell lymphomas 2 [K03096]
- SOS2 (125909520): son of sevenless [K03099]
- 125917913: son of sevenless [K03099]
- 125917917: son of sevenless [K03099]
- WNT1 (125920405): wingless-type MMTV integration site family, member 1 [K03209]
- POLK (125935748): DNA polymerase kappa isoform X1 [K03511; EC 2.7.7.7]
- EGF (125923024): pro-epidermal growth factor isoform X1 [K04357]
- FGF7 (125908857): fibroblast growth factor 7 [K04358]
- FGF3 (125911102): fibroblast growth factor 3 [K04358]
- FGF4 (125915576): fibroblast growth factor 4 [K04358]
- FGF6 (125918741): fibroblast growth factor 6 [K04358]
- FGF5 (125922856): fibroblast growth factor 5 [K04358]
- FGF17 (125923316): fibroblast growth factor 17 [K04358]
- FGF20 (125923425): fibroblast growth factor 20 [K04358]
- FGF22 (125928773): fibroblast growth factor 22 [K04358]
- FGF16 (125931780): fibroblast growth factor 16 [K04358]
- FGF8 (125932896): fibroblast growth factor 8 [K04358]
- FGF9 (125934060): fibroblast growth factor 9 isoform X1 [K04358]
- FGF10 (125934607): fibroblast growth factor 10 [K04358]
- EGFR (125929783): epidermal growth factor receptor [K04361; EC 2.7.10.1]
- GRB2 (125926370): growth factor receptor-bound protein 2 [K04364]
- BRAF (125930477): serine/threonine-protein kinase B-raf [K04365; EC 2.7.11.1]
- RAF1 (125930728): RAF proto-oncogene serine/threonine-protein kinase isoform X1 [K04366; EC 2.7.11.1]
- MAP2K1 (125910082): dual specificity mitogen-activated protein kinase kinase 1 [K04368; EC 2.7.12.2]
- 125918032: dual specificity mitogen-activated protein kinase kinase 2 [K04369; EC 2.7.12.2]
- 125918034: dual specificity mitogen-activated protein kinase kinase 2 [K04369; EC 2.7.12.2]
- MAPK1 (125914884): mitogen-activated protein kinase 1 isoform X1 [K04371; EC 2.7.11.24]
- MAPK3 (125928028): mitogen-activated protein kinase 3 isoform X1 [K04371; EC 2.7.11.24]
- MYC (125924410): myc proto-oncogene protein [K04377]
- TGFBR2 (125921386): TGF-beta receptor type-2 isoform X1 [K04388; EC 2.7.11.30]
- GADD45A (125912521): growth arrest and DNA damage-inducible protein GADD45 alpha [K04402]
- GADD45G (125929753): growth arrest and DNA damage-inducible protein GADD45 gamma [K04402]
- GADD45B (125930526): growth arrest and DNA damage-inducible protein GADD45 beta isoform X1 [K04402]
- TP53 (125927023): LOW QUALITY PROTEIN: cellular tumor antigen p53 [K04451]
- AKT1 (125909102): RAC-alpha serine/threonine-protein kinase [K04456; EC 2.7.11.1]
- AKT2 (125915806): RAC-beta serine/threonine-protein kinase isoform X1 [K04456; EC 2.7.11.1]
- AKT3 (125925091): RAC-gamma serine/threonine-protein kinase isoform X1 [K04456; EC 2.7.11.1]
- TCF7L1 (125937396): transcription factor 7-like 1 isoform X1 [K04490]
- TCF7L2 (125932981): transcription factor 7-like 2 isoform X1 [K04491]
- LEF1 (125923001): lymphoid enhancer-binding factor 1 isoform X1 [K04492]
- SMAD2 (125914628): mothers against decapentaplegic homolog 2 [K04500]
- SMAD4 (125914595): mothers against decapentaplegic homolog 4 [K04501]
- CCND1 (125930010): G1/S-specific cyclin-D1 [K04503]
- TGFBR1 (125920171): TGF-beta receptor type-1 isoform X1 [K04674; EC 2.7.11.30]
- CDKN2B (125915304): cyclin-dependent kinase inhibitor 2B [K04685]
- RPS6KB1 (125926762): ribosomal protein S6 kinase beta-1 isoform X1 [K04688; EC 2.7.11.1]
- RPS6KB2 (125930574): ribosomal protein S6 kinase beta-2 isoform X1 [K04688; EC 2.7.11.1]
- ERBB2 (125926482): receptor tyrosine-protein kinase erbB-2 [K05083; EC 2.7.10.1]
- FGFR2 (125933011): fibroblast growth factor receptor 2 isoform X1 [K05093; EC 2.7.10.1]
- MET (125930874): hepatocyte growth factor receptor [K05099; EC 2.7.10.1]
- HGF (125929849): hepatocyte growth factor isoform X1 [K05460]
- ABCB1 (125929865): ATP-dependent translocase ABCB1 isoform X1 [K05658; EC 7.6.2.2]
- 125916271: LOW QUALITY PROTEIN: cadherin-1-like [K05689]
- CDH1 (125916643): cadherin-1 isoform X1 [K05689]
- CTNNA3 (125933262): catenin alpha-3 isoform X1 [K05691]
- CTNNA1 (125935555): catenin alpha-1 isoform X1 [K05691]
- CTNNA2 (125937157): catenin alpha-2 isoform X1 [K05691]
- SHC1 (125925730): SHC-transforming protein 1 [K06279]
- RB1 (125933773): retinoblastoma-associated protein isoform X1 [K06618]
- E2F3 (125908499): transcription factor E2F3 [K06620]
- CDKN1B (125918841): cyclin-dependent kinase inhibitor 1B [K06624]
- CDKN1A (125938307): cyclin-dependent kinase inhibitor 1A [K06625]
- 125917277: G1/S-specific cyclin-E1 [K06626]
- 125917289: G1/S-specific cyclin-E1 [K06626]
- CCNE2 (125924535): G1/S-specific cyclin-E2 isoform X1 [K06626]
- CDH17 (125924541): cadherin 17, LI cadherin [K06811]
- MTOR (125913121): serine/threonine-protein kinase mTOR [K07203; EC 2.7.11.1]
- KRAS (125918906): GTPase KRas isoform X1 [K07827]
- NRAS (125912218): GTPase NRas [K07828]
- RXRA (125922972): retinoic acid receptor RXR-alpha [K08524]
- RXRB (125938378): retinoic acid receptor RXR-beta isoform X1 [K08525]
- RXRG (125925934): retinoic acid receptor RXR-gamma isoform X1 [K08526]
- RARB (125921369): retinoic acid receptor beta isoform X1 [K08528]
- MLH1 (125921445): DNA mismatch repair protein Mlh1 isoform X1 [K08734]
- ARAF (125931647): serine/threonine-protein kinase A-Raf [K08845; EC 2.7.11.1]
- CSNK1A1 (125934572): casein kinase I isoform X1 [K08957; EC 2.7.11.1]
- E2F2 (125912975): transcription factor E2F2 [K09389]
- GAB1 (125923729): GRB2-associated-binding protein 1 [K09593]
- JUP (125926543): junction plakoglobin [K10056]
- DDB2 (125933993): DNA damage-binding protein 2 isoform X1 [K10140]
- TERT (125934745): telomerase reverse transcriptase [K11126; EC 2.7.7.49]
- SHH (125930503): sonic hedgehog [K11988]
- TGFB1 (125915432): transforming growth factor beta-1 proprotein isoform X1 [K13375]
- TGFB2 (125925521): transforming growth factor beta-2 proprotein isoform X1 [K13376]
- TGFB3 (125908676): transforming growth factor beta-3 proprotein [K13377]
- BAK1 (125938359): Bcl-2 homologous antagonist/killer [K14021]
- SHC2 (125928763): SHC-transforming protein 2 [K17447]
- SHC3 (125929330): SHC-transforming protein 3 [K17448]
- SHC4 (125909988): SHC-transforming protein 4 [K17449]
- E2F1 (125936106): transcription factor E2F1 [K17454]
- FGF1 (125934898): fibroblast growth factor 1 isoform X1 [K18496]
- FGF2 (125923095): fibroblast growth factor 2 [K18497]
- CDX2 (125934073): homeobox protein CDX-2 [K22234]
- REG4 (125912195): regenerating islet-derived protein 4 [K22244]
- FGF23 (125918740): fibroblast growth factor 23 [K22428]
- FGF21 (125915130): fibroblast growth factor 21 [K22429]
- FGF19 (125911104): fibroblast growth factor 19 [K22603]
- SMAD3 (125910090): mothers against decapentaplegic homolog 3 [K23605]
